Proline degradation in Akkermansia muciniphila ATCC BAA-835

Genome GCF_000020225.1 (Verrucomicrobiota); 2 of 2 orthologous groups present.

- AdhE, Succinate-semialdehyde dehydrogenase (COG1012; EC 1.2.1.16): AMUC_RS11035 (WP_012421090.1, 1193 aa)
  (1) succinate semialdehyde + NADP(+) + H2O = succinate + NADPH + 2 H(+). (2) succinate semialdehyde + NAD(+) + H2O = succinate + NADH + 2 H(+)
- PutA, Proline dehydrogenase (COG0506; EC 1.5.5.2): AMUC_RS11035 (WP_012421090.1, 1193 aa)
  L-proline + a quinone = (S)-1-pyrroline-5-carboxylate + a quinol + H(+)
